# Prupe.3G036000 targets

Organism: Prunus persica
Source: PlantRegMap
Method: promoter motif matches that lie in conserved elements or pass the FunTFBS conservation filter

Targets with a functional binding site (FunTFBS) (14):
Prupe.2G291100 Prupe.1G356200 Prupe.1G447800 Prupe.3G072000 Prupe.5G040900 Prupe.1G036800 Prupe.8G135400 Prupe.2G091700 Prupe.6G284000 Prupe.1G371500 Prupe.7G185000 Prupe.4G025500 Prupe.2G175400 Prupe.6G058400

Targets with a motif in a conserved element (75):
Prupe.1G062300, Prupe.1G145700, Prupe.1G151100, Prupe.1G155300, Prupe.1G263000, Prupe.1G282700, Prupe.1G301300, Prupe.1G301900, Prupe.1G356300, Prupe.1G358500, Prupe.1G383400, Prupe.1G419200, Prupe.1G486300, Prupe.1G489800, Prupe.1G513000, Prupe.2G034900, Prupe.2G060800, Prupe.2G283300, Prupe.2G311600, Prupe.3G019300, Prupe.3G036000, Prupe.3G038600, Prupe.3G097400, Prupe.3G248800, Prupe.3G260200,
Prupe.3G278100, Prupe.3G283200, Prupe.4G001300, Prupe.4G017800, Prupe.4G068700, Prupe.4G076400, Prupe.4G104800, Prupe.4G140500, Prupe.4G142800, Prupe.4G142900, Prupe.4G159400, Prupe.4G160100, Prupe.4G164800, Prupe.4G177000, Prupe.4G183000, Prupe.4G266700, Prupe.5G124600, Prupe.5G162600, Prupe.5G174400, Prupe.5G183600, Prupe.5G190100, Prupe.5G198100, Prupe.5G198200, Prupe.5G234100, Prupe.5G242100,
Prupe.6G022800, Prupe.6G104200, Prupe.6G118400, Prupe.6G133400, Prupe.6G135200, Prupe.6G148600, Prupe.6G235200, Prupe.6G250000, Prupe.6G262800, Prupe.6G298300, Prupe.6G322000, Prupe.6G365600, Prupe.7G097300, Prupe.7G134100, Prupe.7G142500, Prupe.7G146000, Prupe.7G201700, Prupe.7G226800, Prupe.7G262900, Prupe.8G105300, Prupe.8G105500, Prupe.8G123000, Prupe.8G176500, Prupe.8G227600, Prupe.8G270900
